Organism: Arenibacter echinorum. Proteins placed by automatic annotation (unreviewed entries).

Sub-pathway: 2-dehydro-3-deoxy-D-gluconate from pectin
Step 4 of 5: 5-dehydro-4-deoxy-D-glucuronate isomerase (EC 5.3.1.17). Genes: kduI (LV92_00110, A0A327REI8)
  5-dehydro-4-deoxy-D-glucuronate = 3-deoxy-D-glycero-2,5-hexodiulosonate [RHEA:23896]

Pathway: pectin degradation (glycan metabolism) in Arenibacter echinorum.
